Organism: Mus musculus (translated from human by orthology)
Modification: phosphorylation
Evidence: text mining, prediction, high-throughput screens or automatic expansion of pathway diagrams; not curated as such by hand; the effect may be indirect

Proteins and sites reported downstream:
Aurka: Thr279 [Sparser; PMID 28972102]
Stil: Ser1083 [REACH, RLIMS-P, Sparser; PMID 26101219, 33280275]
Ttk: Ser711 [REACH; PMID 34736484]

Upstream protein: Plk4
Protein name: Serine/threonine-protein kinase PLK4